Glycosylphosphatidylinositol-anchor biosynthesis in Thelazia callipaeda

Class: Glycolipid biosynthesis. Proteins placed by automatic annotation (unreviewed entries).

Member: diphthine methyl ester synthase (EC 2.1.1.314). Genes: TCLT_LOCUS657 (A0A0N5CKP9)
  2-[(3S)-amino-3-carboxypropyl]-L-histidyl-[translation elongation factor 2] + 4 S-adenosyl-L-methionine = diphthine methyl ester-[translation elongation factor 2] + 4 S-adenosyl-L-homocysteine + 3 H(+) [RHEA:42652]
Other members. Genes: TCLT_LOCUS263 (A0A0N5CJP9), TCLT_LOCUS1086 (A0A0N5CLT4), TCLT_LOCUS4482 (A0A0N5CVY9), TCLT_LOCUS4555 (A0A0N5CW52), TCLT_LOCUS4833 (A0A0N5CWV9), TCLT_LOCUS5290 (A0A0N5CXZ9), TCLT_LOCUS5437 (A0A0N5CYC9), TCLT_LOCUS5588 (A0A0N5CYR6), TCLT_LOCUS6307 (A0A0N5D0J1), TCLT_LOCUS7665 (A0A0N5D3Z9), TCLT_LOCUS8472 (A0A0N5D635), TCLT_LOCUS10332 (A0A0N5DAY1)
